Pathway: Chloroalkane and chloroalkene degradation - Lonsdalea populi
KEGG pathway lpop00625
Organism: Lonsdalea populi (Prokaryotes > Bacteria > Enterobacteria > Lonsdalea)
Projected from a reference pathway through KEGG orthologs, so not all of it need apply to this organism.
Class: Metabolism > Xenobiotics biodegradation and metabolism

[Reactions]
  trans-3-Chloro-2-propene-1-ol => trans-3-Chloroallyl aldehyde. trans-3-Chloro-2-propene-1-ol + NAD+ <=> trans-3-Chloroallyl aldehyde + NADH + H+ (R05233, EC 1.1.1.1). Catalysed by S-(hydroxymethyl)glutathione dehydrogenase / alcohol dehydrogenase: I6N93_09440; acetaldehyde dehydrogenase / alcohol dehydrogenase: adhE (I6N93_08170); alcohol dehydrogenase, propanol-preferring: adhP (I6N93_08465); alcohol dehydrogenase: yiaY (I6N93_07475).
  cis-3-Chloro-2-propene-1-ol => cis-3-Chloroallyl aldehyde. cis-3-Chloro-2-propene-1-ol + NAD+ <=> cis-3-Chloroallyl aldehyde + NADH + H+ (R05234, EC 1.1.1.1). Catalysed by S-(hydroxymethyl)glutathione dehydrogenase / alcohol dehydrogenase: I6N93_09440; acetaldehyde dehydrogenase / alcohol dehydrogenase: adhE; alcohol dehydrogenase, propanol-preferring: adhP; alcohol dehydrogenase: yiaY.
